MapMan bin: Protein translocation > nucleus > nucleocytoplasmic transport > Ran-activating protein (Ran-GAP)
Species: Zoysia japonica ssp. nagirizaki
Database: MapMan bin assignment (PLAZA 5.0)
Identifier: 23.5.1.4
Parent bin: Protein translocation > nucleus > nucleocytoplasmic transport

Genes assigned to this bin (1):
- Zjn_sc00012.1.g04080.1.cf.mkhc
